Solute transport > carrier-mediated transport > MFS superfamily > SP family > polyol/monosaccharide transporter (PLT)
Avicennia marina, MapMan bin assignment (PLAZA 5.0)

Identifier: 24.2.2.1.7
Parent bin: Solute transport > carrier-mediated transport > MFS superfamily > SP family

Genes assigned to this bin (5):
- MSTRG.27706
- MSTRG.26422
- MSTRG.26114
- MSTRG.12311
- MSTRG.23538
